# Pyruvate metabolism - Bermanella marisrubri
KEGG pathway bmar00620
Organism: Bermanella marisrubri (Prokaryotes > Bacteria > other Gammaproteobacteria > Bermanella)
Genes are placed on KEGG's reference pathway by orthology. The organism may not use every step.
Class: Metabolism > Carbohydrate metabolism

## Pyruvate oxidation, pyruvate => acetyl-CoA (module M00307, complete in this genome)
(1) Pyruvate + Thiamin diphosphate => 2-(alpha-Hydroxyethyl)thiamine diphosphate. Pyruvate + Thiamin diphosphate <=> 2-(alpha-Hydroxyethyl)thiamine diphosphate + CO2 (R00014, EC 1.2.4.1). Catalysed by pyruvate dehydrogenase E1 component: aceE (HF888_12940).
(2) 2-(alpha-Hydroxyethyl)thiamine diphosphate + Enzyme N6-(lipoyl)lysine <=> [Dihydrolipoyllysine-residue acetyltransferase] S-acetyldihydrolipoyllysine + Thiamin diphosphate (R03270, EC 1.2.4.1). Catalysed by pyruvate dehydrogenase E1 component: aceE.
(3) [Dihydrolipoyllysine-residue acetyltransferase] S-acetyldihydrolipoyllysine <=> Acetyl-CoA + Enzyme N6-(dihydrolipoyl)lysine. Acetyl-CoA + Enzyme N6-(dihydrolipoyl)lysine <=> CoA + [Dihydrolipoyllysine-residue acetyltransferase] S-acetyldihydrolipoyllysine (R02569, EC 2.3.1.12). Catalysed by pyruvate dehydrogenase E2 component (dihydrolipoyllysine-residue acetyltransferase): aceF (HF888_12935).
  Alternative to steps 1-3: Pyruvate => Acetyl-CoA. Pyruvate + CoA + NAD+ <=> Acetyl-CoA + CO2 + NADH + H+ (R00209, EC 1.2.1.104). Catalysed by pyruvate dehydrogenase E1 component: aceE; dihydrolipoyl dehydrogenase: lpdA (HF888_09180); pyruvate dehydrogenase E2 component (dihydrolipoyllysine-residue acetyltransferase): aceF.
(4) Enzyme N6-(dihydrolipoyl)lysine <=> Enzyme N6-(lipoyl)lysine. Enzyme N6-(dihydrolipoyl)lysine + NAD+ <=> Enzyme N6-(lipoyl)lysine + NADH + H+ (R07618, EC 1.8.1.4). Catalysed by dihydrolipoyl dehydrogenase: lpdA.

## C4-dicarboxylic acid cycle, NADP - malic enzyme type (module M00172, partly present)
(1) Phosphoenolpyruvate => Oxaloacetate. Orthophosphate + Oxaloacetate <=> H2O + Phosphoenolpyruvate + CO2 (R00345, EC 4.1.1.31). Catalysed by phosphoenolpyruvate carboxylase: ppc (HF888_04965).
(2) Oxaloacetate <=> (S)-Malate. Reaction R00343. No gene is listed for this step.
(3) (S)-Malate <=> Pyruvate + CO2. (S)-Malate + NADP+ <=> Pyruvate + CO2 + NADPH + H+ (R00216, EC 1.1.1.40). Catalysed by malate dehydrogenase (oxaloacetate-decarboxylating)(NADP+): HF888_01580.
(4) Pyruvate <=> Phosphoenolpyruvate. Reaction R00206. No gene is listed for this step.

## Further reactions
  Acetyl-CoA <=> Acetyl phosphate. Acetyl-CoA + Orthophosphate <=> CoA + Acetyl phosphate (R00230, EC 2.3.1.8). Catalysed by phosphate acetyltransferase: pta (HF888_11315).
  Pyruvate <=> Phosphoenolpyruvate. ATP + Pyruvate + H2O <=> AMP + Phosphoenolpyruvate + Orthophosphate (R00199, EC 2.7.9.2). Catalysed by pyruvate, water dikinase: ppsA (HF888_08220).
  Acetyl phosphate => Acetate. Acetyl phosphate + H2O <=> Acetate + Orthophosphate (R00317, EC 3.6.1.7). Catalysed by acylphosphatase: HF888_11140.
  Acetate <=> Acetyl adenylate. ATP + Acetate <=> Diphosphate + Acetyl adenylate (R00316, EC 6.2.1.1). Catalysed by acetyl-CoA synthetase: acs (HF888_02125), acs (HF888_10945).
  Acetyl adenylate <=> Acetyl-CoA. Acetyl adenylate + CoA <=> AMP + Acetyl-CoA (R00236, EC 6.2.1.1). Catalysed by acetyl-CoA synthetase: acs.
  Acetyl-CoA => Acetoacetyl-CoA. 2 Acetyl-CoA <=> CoA + Acetoacetyl-CoA (R00238, EC 2.3.1.9). Catalysed by acetyl-CoA C-acetyltransferase: HF888_01750, HF888_01875, HF888_02770, HF888_06300.
  Acetyl-CoA => (S)-Malate. (S)-Malate + CoA <=> Acetyl-CoA + H2O + Glyoxylate (R00472, EC 2.3.3.9). Catalysed by malate synthase: HF888_08080.
  Pyruvate => Oxaloacetate. ATP + Pyruvate + HCO3- <=> ADP + Orthophosphate + Oxaloacetate (R00344, EC 6.4.1.1). Catalysed by pyruvate carboxylase subunit A: HF888_01990; pyruvate carboxylase subunit B: oadA (HF888_01995).
  Acetyl-CoA => alpha-Isopropylmalate. alpha-Isopropylmalate + CoA <=> Acetyl-CoA + 3-Methyl-2-oxobutanoic acid + H2O (R01213, EC 2.3.3.13). Catalysed by 2-isopropylmalate synthase: HF888_02845, leuA (HF888_08985).
  Oxaloacetate <=> Phosphoenolpyruvate. ATP + Oxaloacetate <=> ADP + Phosphoenolpyruvate + CO2 (R00341, EC 4.1.1.49). Catalysed by phosphoenolpyruvate carboxykinase (ATP): HF888_01405.
  Oxaloacetate => Pyruvate. Oxaloacetate + 2 Sodium cation <=> Pyruvate + CO2 + 2 Sodium cation (R12212, EC 7.2.4.2). Catalysed by oxaloacetate decarboxylase (Na+ extruding) subunit alpha: oadA (HF888_12570); oxaloacetate decarboxylase (Na+ extruding) subunit gamma: HF888_12575; carboxybiotin decarboxylase: HF888_12565.
  (S)-Malate <=> Fumarate. (S)-Malate <=> Fumarate + H2O (R01082, EC 4.2.1.2). Catalysed by fumarate hydratase, class I: HF888_04380; fumarate hydratase, class II: HF888_05340.
  (S)-Malate <=> Oxaloacetate. (S)-Malate + FAD <=> Oxaloacetate + FADH2 (R01257, EC 1.1.5.4). Catalysed by malate dehydrogenase (quinone): mqo (HF888_01020), HF888_14190.
  Ethanol <=> Acetaldehyde. Ethanol + NADP+ <=> Acetaldehyde + NADPH + H+ (R00746, EC 1.1.1.2). Catalysed by alcohol/geraniol dehydrogenase (NADP+): HF888_13815.
  Acetaldehyde <=> Acetyl-CoA. Acetaldehyde + CoA + NAD+ <=> Acetyl-CoA + NADH + H+ (R00228, EC 1.2.1.10). Catalysed by acetaldehyde dehydrogenase / alcohol dehydrogenase: HF888_11000.
  Ethanol <=> Acetaldehyde. Ethanol + NAD+ <=> Acetaldehyde + NADH + H+ (R00754, EC 1.1.1.1). Catalysed by S-(hydroxymethyl)glutathione dehydrogenase / alcohol dehydrogenase: HF888_04240; acetaldehyde dehydrogenase / alcohol dehydrogenase: HF888_11000.
  (R)-S-Lactoylglutathione => (R)-Lactate. (R)-S-Lactoylglutathione + H2O <=> Glutathione + (R)-Lactate (R01736, EC 3.1.2.6). Catalysed by hydroxyacylglutathione hydrolase: HF888_05710, gloB (HF888_11245).
  (R)-S-Lactoylglutathione <=> Methylglyoxal. (R)-S-Lactoylglutathione <=> Glutathione + Methylglyoxal (R02530, EC 4.4.1.5). Catalysed by lactoylglutathione lyase: gloA (HF888_08750).

## Compounds on the reference map, across all species
Pyruvate; Acetyl-CoA; Acetate; Oxaloacetate; Succinate; Formate; Thiamin diphosphate; Phosphoenolpyruvate; Malonyl-CoA; Acetaldehyde; Fumarate; (S)-Malate; (S)-Lactate; Acetyl phosphate; (R)-Lactate; Acetoacetyl-CoA; (S)-Lactaldehyde; Ethanol; Methylglyoxal; (R)-Lactaldehyde; (R)-2-Hydroxybutane-1,2,4-tricarboxylate; (R)-2-Ethylmalate; alpha-Isopropylmalate; Acetylenedicarboxylate; (R)-S-Lactoylglutathione; 2-Hydroxyethylenedicarboxylate; 2-(alpha-Hydroxyethyl)thiamine diphosphate; Acetyl adenylate; 2-Propylmalate; Enzyme N6-(lipoyl)lysine; Enzyme N6-(dihydrolipoyl)lysine; [Dihydrolipoyllysine-residue acetyltransferase] S-acetyldihydrolipoyllysine

## Modules complete in this genome
  Pyruvate oxidation, pyruvate => acetyl-CoA (M00307)

## Related pathways
  Glycolysis / Gluconeogenesis; Citrate cycle (TCA cycle); Fatty acid biosynthesis; Alanine, aspartate and glutamate metabolism; Glycine, serine and threonine metabolism; Valine, leucine and isoleucine biosynthesis; Lysine biosynthesis; Glyoxylate and dicarboxylate metabolism; Propanoate metabolism; Butanoate metabolism; Nicotinate and nicotinamide metabolism
